A KEGG organism pathway
Organism: Nocardia otitidiscaviarum (Prokaryotes > Bacteria > Actinomycetota > Nocardia)
The steps and any description are KEGG's general ones. This genome's genes are matched to them by orthology.

Reaction sequence 1:
1. Ammonia => L-Glutamine. ATP + L-Glutamate + Ammonia <=> ADP + Orthophosphate + L-Glutamine (R00253, EC 6.3.1.2). Catalysed by glutamine synthetase: FOH10_07055, glnA (FOH10_07145), FOH10_07900, glnA (FOH10_12345).
2. L-Glutamine => Carbamoyl phosphate. 2 ATP + L-Glutamine + HCO3- + H2O <=> 2 ADP + Orthophosphate + L-Glutamate + Carbamoyl phosphate (R00575, EC 6.3.5.5). Catalysed by carbamoyl-phosphate synthase large subunit: carB (FOH10_17260); carbamoyl-phosphate synthase small subunit: carA (FOH10_17265).
3. Carbamoyl phosphate => L-Citrulline. Carbamoyl phosphate + L-Ornithine <=> Orthophosphate + L-Citrulline (R01398, EC 2.1.3.3). Catalysed by ornithine carbamoyltransferase: argF (FOH10_09545).
4. L-Citrulline => N-(L-Arginino)succinate. ATP + L-Citrulline + L-Aspartate <=> AMP + Diphosphate + N-(L-Arginino)succinate (R01954, EC 6.3.4.5). Catalysed by argininosuccinate synthase: FOH10_09570.
5. N-(L-Arginino)succinate => L-Arginine. N-(L-Arginino)succinate <=> Fumarate + L-Arginine (R01086, EC 4.3.2.1). Catalysed by argininosuccinate lyase: argH (FOH10_09580).
6. L-Arginine => CO2 + Ammonia. L-Arginine + 2 H2O <=> L-Ornithine + CO2 + 2 Ammonia (R13308, EC 3.5.3.27). Catalysed by arginine dihydrolase: FOH10_31840.

Reaction sequence 2:
1. L-Glutamate => N-Acetyl-L-glutamate. Acetyl-CoA + L-Glutamate <=> CoA + N-Acetyl-L-glutamate (R00259, EC 2.3.1.1). Catalysed by amino-acid N-acetyltransferase: FOH10_20050; glutamate N-acetyltransferase / amino-acid N-acetyltransferase: argJ (FOH10_09530); N-acetylglutamate synthase: FOH10_33630.
2. N-Acetyl-L-glutamate => N-Acetyl-L-glutamate 5-phosphate. ATP + N-Acetyl-L-glutamate <=> ADP + N-Acetyl-L-glutamate 5-phosphate (R02649, EC 2.7.2.8). Catalysed by acetylglutamate kinase: argB (FOH10_09535).
3. N-Acetyl-L-glutamate 5-phosphate => N-Acetyl-L-glutamate 5-semialdehyde. N-Acetyl-L-glutamate 5-semialdehyde + Orthophosphate + NADP+ <=> N-Acetyl-L-glutamate 5-phosphate + NADPH + H+ (R03443, EC 1.2.1.38). Catalysed by N-acetyl-gamma-glutamyl-phosphate reductase: FOH10_09525.
4. N-Acetyl-L-glutamate 5-semialdehyde => N-Acetylornithine. N-Acetylornithine + 2-Oxoglutarate <=> N-Acetyl-L-glutamate 5-semialdehyde + L-Glutamate (R02283, EC 2.6.1.11). Catalysed by acetylornithine/N-succinyldiaminopimelate aminotransferase: FOH10_09540.
5. N-Acetylornithine <=> L-Ornithine. N-Acetylornithine + L-Glutamate <=> L-Ornithine + N-Acetyl-L-glutamate (R02282, EC 2.3.1.35). Catalysed by glutamate N-acetyltransferase / amino-acid N-acetyltransferase: argJ.

Further reactions:
- L-Arginine => L-Ornithine + Urea. L-Arginine + H2O <=> L-Ornithine + Urea (R00551, EC 3.5.3.1). Catalysed by arginase: FOH10_14815.
- L-Glutamate <=> Ammonia. L-Glutamate + NAD+ + H2O <=> 2-Oxoglutarate + Ammonia + NADH + H+ (R00243, EC 1.4.1.2, 1.4.1.3). Catalysed by glutamate dehydrogenase (NAD(P)+): FOH10_07600; glutamate dehydrogenase: FOH10_23200, FOH10_04470.
- L-Glutamate <=> Ammonia. L-Glutamate + NADP+ + H2O <=> 2-Oxoglutarate + Ammonia + NADPH + H+ (R00248, EC 1.4.1.3). Catalysed by glutamate dehydrogenase (NAD(P)+): FOH10_07600.
- L-Arginine <=> L-Citrulline. L-Arginine + H2O <=> L-Citrulline + Ammonia (R00552, EC 3.5.3.6). Catalysed by arginine deiminase: arcA (FOH10_01605).
- L-Arginine <=> L-Citrulline. 2 L-Arginine + 3 Reduced flavodoxin + 4 Oxygen <=> 2 L-Citrulline + 2 Nitric oxide + 3 Oxidized flavodoxin + 4 H2O (R11711, EC 1.14.14.47). Catalysed by nitric-oxide synthase, bacterial: FOH10_11235.
- L-Glutamine => Ammonia. L-Glutamine + H2O <=> L-Glutamate + Ammonia (R00256, EC 3.5.1.2, 6.3.5.5). Catalysed by carbamoyl-phosphate synthase large subunit: carB; carbamoyl-phosphate synthase small subunit: carA; phosphoribosylformylglycinamidine synthase subunit PurQ / glutaminase: purQ (FOH10_28235).
- Urea <=> Urea-1-carboxylate. ATP + Urea + HCO3- <=> ADP + Orthophosphate + Urea-1-carboxylate (R00774, EC 6.3.4.6). Catalysed by urea/guanidine carboxylase: FOH10_00890.
- Urea-1-carboxylate => CO2. Urea-1-carboxylate + H2O <=> 2 CO2 + 2 Ammonia (R00005, EC 3.5.1.54). Catalysed by allophanate hydrolase: atzF (FOH10_00885).
- Urea => Ammonia + HCO3-. Urea + 2 H2O <=> HCO3- + 2 Ammonia (R13420, EC 3.5.1.5). Catalysed by urease subunit alpha: FOH10_11800; urease subunit beta: FOH10_11795; urease subunit gamma: FOH10_11790.
- 2-Oxoglutarate => L-Glutamate. L-Alanine + 2-Oxoglutarate <=> Pyruvate + L-Glutamate (R00258, EC 2.6.1.2). Catalysed by alanine-synthesizing transaminase: FOH10_33015, FOH10_05760.

Name of this pathway: Arginine biosynthesis - Nocardia otitidiscaviarum
KEGG pathway nod00220
Class: Metabolism > Amino acid metabolism

Modules complete in this genome:
- Ornithine biosynthesis, glutamate => ornithine (M00028)
- Arginine biosynthesis, ornithine => arginine (M00844)
- Ornithine-ammonia cycle (M00978)
